Organism: Homo sapiens
Category: Drug Action

Description:
Bezitramide is a narcotic analgesic that has been withdrawn due to overdoses. It is taken orally with a long duration of action. Bezitramide binds to opioid receptors, stimulating the exchange of GTP for GDP on the G-protein complex. As the effector system is adenylate cyclase and cAMP located at the inner surface of the plasma membrane, opioids decrease intracellular cAMP by inhibiting adenylate cyclase. Subsequently, the release of nociceptive neurotransmitters such as GABA is inhibited. Opioids close N-type voltage-operated calcium channels and open calcium-dependent inwardly rectifying potassium channels. This results in hyperpolarization and reduced neuronal excitability. Morphine acts at A delta and C pain fibres in the dorsal horn of the spinal cord. By decreasing neurotransmitter action there is less pain transmittance into the spinal cord. This leads to less pain perception.

Reactions among these elements:
1. Adenosine triphosphate => cAMP + Pyrophosphate; catalyst: Adenylate cyclase type 2 (ADCY2), Adenylate cyclase bound to G(s) subunit alpha (ADCY2, GNAS), Adenylate Cyclase  (ADCY10), Adenylyl cyclase complex (ADCY1, ADCY2, ADCY3, ADCY5, ADCY6, ADCY7, ADCY8, ADCY9, ADCY4)
2. Adenosine triphosphate => cAMP; catalyst: Adenylate cyclase type 2 (ADCY2)

Proteins:
Adenylate cyclase type 2 (ADCY2, Q08462); G protein-activated inward rectifier potassium channel 1 (KCNJ3, P48549); Substance-P receptor (TACR1, P25103); Mu-type opioid receptor (OPRM1, P35372); Guanine nucleotide-binding protein G(i) subunit alpha-1 (GNAI1, P63096); Adenylate cyclase

Genes in the diagram:
GABRG2, GABBR1, CACNA1B, GNB1, GNG2

Compounds and other labels in the diagram:
Activation; Adenosine triphosphate; Calcium; Dopamine; Guanosine triphosphate; Inhibition; Magnesium; Potassium; Pyrophosphate; Sodium; Substance P; γ-Aminobutyric acid

References:
PMID 29126136, PMID 6519169, PMID 14702039, PMID 15372022, PMID 15489334, PMID 1321501

Pathway: Bezitramide Opioid Agonist Action Pathway (SMP0126801, PW128405)